Lyases: phosphorus-oxygen lyases (EC 4.6) in the metabolic network seed_Seed272623_1 of Lactococcus lactis subsp. lactis (strain IL1403) (Streptococcus lactis)

- ATP diphosphate-lyase (cyclizing; 3',5'-cyclic-AMP-forming) (rxn00065): ATP => diphosphate + 3',5'-cyclic AMP [cytoplasm]. Genes: peg.368. EC 4.6.1.1
